Methylglyoxal degradation in Fragilariopsis cylindrus CCMP1102

Class: Secondary metabolite metabolism. Proteins placed by automatic annotation (unreviewed entries).

Other members. Genes: FRACYDRAFT_143435 (A0A1E7FG86)
